farnesylcysteine salvage pathway

Organism: Solanum pennellii
Source: SpennelliiCyc enzyme list, placed on PMN pathways by enzyme name (computationally predicted pathway/genome database)

Identifier: PWY-6577
Synonyms: farnesylcysteine detoxification pathway; (E,E)-farnesyl diphosphate biosynthesis II; all trans-farnesyl diphosphate biosynthesis II; farnesylcysteine from farnesylated protein salvage pathway
Pathway class: All-Trans-Farnesyl-PP-Biosynthesis; Detoxification
Evidence in the reference record: computational

Summary (from the reference record of this pathway):
Protein prenylation is an important regulatory modification that can often affect the ability of proteins to interact with membranes or other proteins. Through a series of successive reactions, prenylated proteins typically end up with a C-terminal cysteine residue bearing a farnesylcysteine or geranylgeranylcysteine methyl ester. Therefore, during the process of prenylated protein degradation, S-(2E,6E)-farnesyl-L-cysteine or all-trans-geranylgeranylcysteine are typically released [PMID 17425716, 19969520]. The pathway depicted here shows a way that these isoprenylcysteine compounds can be recycled for further use in the cell while preventing the accumulation of potentially dangerous substances. For instance, free S-(2E,6E)-farnesyl-L-cysteine can cause problems for cells by acting as a competitive inhibitor of regulatory isoprenylcysteine methyltransferases (ICMTs) that modify prenylated proteins [PMID 19969520]. And, 2-trans,-6-trans-farnesol can be toxic at high levels [PMID 10938345]. Meanwhile, (2E,6E)-farnesyl diphosphate is an important compound used for protein prenylation, sterol biosynthesis, and sesquiterpene biosynthesis [PMID 10557276]. Although this pathway has been hypothesized to occur in Arabidopsis thaliana col and other important enzymatic activities associated with the pathway have been detected in Nicotiana tabacum and Ipomoea batatas, there is no direct evidence for all of the enzymes present in the pathway in any one species. It is also unclear what other species this pathway is likely to exist in. Given the widespread occurence of prenylated proteins and biosynthetic pathways that utilize (2E,6E)-farnesyl diphosphate in the plant kingdom, numerous plant species may use this pathway. However, there are alternative mechanisms for metabolizing S-(2E,6E)-farnesyl-L-cysteine and farnesylcysteine methyl esters that depend on the activity of flavin-dependent monooxygenases or cysteine Β-lyases shown to exist in pigs and rats [PMID 8199308, 2318851] which may also exist in some plants. Yeast also certainly generate farnesylated proteins [PMID 1917931], but the fate of S-(2E,6E)-farnesyl-L-cysteine and farnesylcysteine methyl esters in fungi is unknown. Currently, there is no evidence for the existence of this pathway in prokaryotes. Interestingly, blocks in early steps in this pathway can affect biological processes that depend on protein prenylation. For instance, abscisic acid (ABA)-mediated signaling in Arabidopsis thaliana col involves the targeted methylation of the farnesylcysteine residue on prenylated proteins via isoprenylcysteine methyltransferases (ICMTs). Normal ABA signaling is disrupted when mutants with lowered farnesylcysteine lyase activity have elevated levels of free S-(2E,6E)-farnesyl-L-cysteine that acts as a competitive inhibitor of ICMTs [PMID 17425716, 19969520].

Reaction steps:
1. S-(2E,6E)-farnesyl-L-cysteine + dioxygen + H2O => (2E,6E)-farnesal + L-cysteine + hydrogen peroxide (EC 1.8.3.6; RXN-11623)
   no enzyme is linked to this step in the database
2. (2E,6E)-farnesal + NADPH + H+ => (2E,6E)-farnesol + NADP+ (EC 1.1.1.216; FARNESOL-DEHYDROGENASE-RXN)
   no enzyme is linked to this step in the database
3. CTP + (2E,6E)-farnesol => CDP + (2E,6E)-farnesyl phosphate + H+ (EC 2.7.1.216; RXN-11625)
   enzyme: farnesol kinase, encoded by Sopen09g011790
4. (2E,6E)-farnesyl phosphate + CTP => (2E,6E)-farnesyl diphosphate + CDP (EC 2.7.4.32; RXN-11626)
   no enzyme is linked to this step in the database

Genes (1): Sopen09g011790
